L-tryptophan biosynthesis in Thermosipho africanus TCF52B

Class: Amino-acid biosynthesis. Proteins placed by automatic annotation (unreviewed entries).

Sub-pathway: L-tryptophan from chorismate
Step 5 of 5: tryptophan synthase (EC 4.2.1.20). Genes: THA_1948 (B7IEE3)
  (1S,2R)-1-C-(indol-3-yl)glycerol 3-phosphate + L-serine = D-glyceraldehyde 3-phosphate + L-tryptophan + H2O [RHEA:10532]
